Organism: Oleiphilus messinensis ME102, genome GCF_002162375.1 (Gammaproteobacteria); 1 of 4 orthologous groups of one pathway present.

- TamB, Autotransporter translocation and assembly protein TamB (COG2911): OLMES_RS16055 (WP_087462200.1, 1355 aa)
Not found in this genome: FhaC (COG2831), Hia (COG5295), EstA (COG5571)

Pathway or system: Type V secretion system.
